Nucleotide interconversion in Clostridium chauvoei JF4335
Subsystem of AGORA2 Clostridium chauvoei JF4335, a genome-scale metabolic model of Clostridium chauvoei JF4335, version 2.01. It holds 50 reactions and 26 genes.

1. 2,3-Cyclic UMP 3-nucleotidohydrolase (23PDE2), EC 3.1.4.16
   2,3-cyclic UMP(1-) + H2O -> 3-UMP(2-) + H+  (cytosol)
   Genes: CCH01_RS08220 or CCH01_RS09040 or CCH01_RS05415

2. 2,3-Cyclic CMP 3-nucleotidohydrolase (23PDE4), EC 3.1.4.16
   2,3-Cyclic CMP + H2O -> 3-cmp + H+  (cytosol)
   Genes: CCH01_RS05415 or CCH01_RS09040 or CCH01_RS08220

3. 2,3-Cyclic AMP 3-nucleotidohydrolase (23PDE7), EC 3.1.4.16
   2,3-Cyclic AMP + H2O -> 3-AMP(2-) + H+  (cytosol)
   Genes: CCH01_RS05415 or CCH01_RS08220 or CCH01_RS09040

4. 2,3-Cyclic GMP 3-nucleotidohydrolase (23PDE9), EC 3.1.4.16
   2,3-Cyclic GMP + H2O -> 3-GMP + H+  (cytosol)
   Genes: CCH01_RS05415 or CCH01_RS09040 or CCH01_RS08220

5. Adenylate Kinase (ADK1), EC 2.7.4.3
   AMP + ATP <-> 2 ADP  (cytosol)
   Genes: CCH01_RS01260

6. adenylate kinase (Inorganic triphosphate) (ADK2), EC 2.7.4.3
   AMP + triphosphate(5-) <-> ADP + Diphosphate  (cytosol)
   Genes: CCH01_RS01260

7. Adenylate Cyclase (ADNCYC), EC 4.6.1.1
   ATP -> 3,5-cyclic AMP(1-) + Diphosphate  (cytosol)
   Genes: CCH01_RS03305 or CCH01_RS03305

8. ADPribose Diphosphatase (ADPRDP), EC 3.6.1.13
   ADPribose + H2O -> AMP + 2 H+ + alpha-D-Ribose 5-phosphate  (cytosol)
   Genes: CCH01_RS07155 or CCH01_RS09590

9. Adenylosuccinate Synthase (ADSS), EC 6.3.4.4
   L-aspartate + GTP + IMP -> N6-(1,2-Dicarboxyethyl)-AMP + GDP + 2 H+ + phosphate  (cytosol)
   Genes: CCH01_RS13295

10. 3, 5-Bisphosphate Nucleotidase (BPNT), EC 3.1.3.7, 3.1.3.97
   H2O + adenosine 3,5-bismonophosphate(4-) -> AMP + phosphate  (cytosol)

11. ATPcytidine 5-Phosphotransferase (CYTDK1), EC 2.7.1.213, 2.7.1.48
   ATP + Cytidine -> ADP + CMP + H+  (cytosol)
   Genes: CCH01_RS05630 or CCH01_RS10750

12. cytidine kinase (GTP) (CYTDK2), EC 2.7.1.213, 2.7.1.48
   Cytidine + GTP -> CMP + GDP + H+  (cytosol)
   Genes: CCH01_RS05630 or CCH01_RS10750

13. ITPcytidine 5-phosphotransferase (CYTDK3), EC 2.7.4.14
   Cytidine + ITP(3-) -> CMP + H+ + IDP(3-)  (cytosol)
   Genes: CCH01_RS06730

14. Cytidylate Kinase (CMP) (CYTK1), EC 2.7.4.14, 2.7.4.25
   ATP + CMP <-> ADP + CDP  (cytosol)
   Genes: CCH01_RS06730

15. Ribonucleoside-Diphosphate Reductase (CDP) (RNDR3), EC 1.17.4.1
   CDP + Reduced thioredoxin -> dCDP + H2O + Oxidized thioredoxin  (cytosol)
   Genes: CCH01_RS01375 or CCH01_RS01370

16. Cytidylate Kinase (dCMP) (CYTK2), EC 2.7.4.13, 2.7.4.14, 2.7.4.25
   ATP + dCMP <-> ADP + dCDP  (cytosol)
   Genes: CCH01_RS06730

17. Deoxyuridine Kinase (ATP:Deoxyuridine) (DURIK1), EC 2.7.1.145, 2.7.1.21
   ATP + Deoxyuridine -> ADP + dUMP + H+  (cytosol)
   Genes: CCH01_RS11375

18. Thymidylate Synthase (TMDS), EC 2.1.1.45
   dUMP + 5,10-Methylenetetrahydrofolate -> 7,8-Dihydrofolate + dTMP  (cytosol)
   Genes: CCH01_RS12980

19. DTMP Kinase (DTMPK), EC 2.7.4.12, 2.7.4.13, 2.7.4.9
   ATP + dTMP -> ADP + dTDP  (cytosol)
   Genes: CCH01_RS00945

20. Nucleoside-Diphosphate Kinase (ATP:dTDP) (NDPK4), EC 2.7.4.6
   ATP + dTDP <-> ADP + dTTP  (cytosol)

21. Deoxyuridine Phosphorylase (DURIPP), EC 2.4.2.1, 2.4.2.2, 2.4.2.3, 2.4.2.4
   Deoxyuridine + phosphate <-> 2-Deoxy-D-ribose 1-phosphate + uracil  (cytosol)
   Genes: (CCH01_RS07845 or CCH01_RS00665) or CCH01_RS07135

22. IMP Dehydrogenase (IMPD), EC 1.1.1.205
   H2O + IMP + NAD+ -> H+ + NADH + Xanthosine 5-phosphate  (cytosol)
   Genes: CCH01_RS11785

23. GMP Synthase (GMPS2), EC 6.3.5.2
   ATP + L-glutamine + H2O + Xanthosine 5-phosphate -> AMP + L-glutamate + GMP + 2 H+ + Diphosphate  (cytosol)

24. Guanylate Kinase (GMP:ATP) (GK1), EC 2.7.4.8
   ATP + GMP <-> ADP + GDP  (cytosol)
   Genes: CCH01_RS05765

25. guanylate kinase (GMPdATP) (GK2), EC 2.7.4.8
   dATP + GMP <-> dADP + GDP  (cytosol)
   Genes: CCH01_RS05765

26. ATP:AMP Phosphotransferase Ec:2.7.4.11 (r0345)
   ATP + dAMP(2-) <-> ADP + dADP  (cytosol)
   Genes: CCH01_RS01260

27. 5-Nucleotidase (GMP) (NTD9), EC 3.1.3.5
   GMP + H2O -> Guanosine + phosphate  (cytosol)
   Genes: CCH01_RS03200 or CCH01_RS09040 or CCH01_RS08220

28. 5-Nucleotidase (XMP) (NTD10), EC 3.1.3.5
   H2O + Xanthosine 5-phosphate -> phosphate + xanthosine  (cytosol)
   Genes: CCH01_RS08220 or CCH01_RS09040 or CCH01_RS03200

29. Purine-Nucleoside Phosphorylase (Xanthosine) (PUNP7), EC 2.4.2.-, 2.4.2.1
   phosphate + xanthosine <-> alpha-D-Ribose 1-phosphate + Xanthine  (cytosol)
   Genes: CCH01_RS00665 or CCH01_RS07845

30. Purine-Nucleoside Phosphorylase (Adenosine) (PUNP1), EC 2.4.2.1
   Adenosine + phosphate <-> Adenine + alpha-D-Ribose 1-phosphate  (cytosol)
   Genes: CCH01_RS00665 or CCH01_RS07845

31. Nucleoside-Diphosphate Kinase (ATP:GDP) (NDPK1), EC 2.7.4.6
   ATP + GDP <-> ADP + GTP  (cytosol)

32. Nucleoside-Diphosphate Kinase (ATP:UDP) (NDPK2), EC 2.7.4.6
   ATP + UDP <-> ADP + UTP  (cytosol)

33. CTP Synthase (NH3) (CTPS1), EC 6.3.4.2
   ATP + Ammonium + UTP -> ADP + CTP + 2 H+ + phosphate  (cytosol)
   Genes: CCH01_RS11395

34. ribonucleoside-triphosphate reductase (CTP) (RNTR3), EC 1.17.4.2
   CTP + Reduced thioredoxin -> dCTP + H2O + Oxidized thioredoxin  (cytosol)
   Genes: CCH01_RS00605

35. UTPcytidine 5-phosphotransferase (CYTDK4), EC 2.7.1.48
   Cytidine + UTP -> CMP + H+ + UDP  (cytosol)
   Genes: CCH01_RS05630 or CCH01_RS10750

36. ribonucleoside-triphosphate reductase (UTP) (RNTR4), EC 1.17.4.2
   Reduced thioredoxin + UTP -> dUTP + H2O + Oxidized thioredoxin  (cytosol)
   Genes: CCH01_RS00605

37. 5-Nucleotidase (AMP) (NTD7), EC 3.1.3.5
   AMP + H2O -> Adenosine + phosphate  (cytosol)
   Genes: CCH01_RS03200 or CCH01_RS09040 or CCH01_RS08220

38. Ribonucleoside-Diphosphate Reductase (ADP) (RNDR1), EC 1.17.4.1
   ADP + Reduced thioredoxin -> dADP + H2O + Oxidized thioredoxin  (cytosol)
   Genes: CCH01_RS01375 or CCH01_RS01370

39. Ribonucleoside-Diphosphate Reductase (GDP) (RNDR2), EC 1.17.4.1
   GDP + Reduced thioredoxin -> dGDP + H2O + Oxidized thioredoxin  (cytosol)
   Genes: CCH01_RS01375 or CCH01_RS01370

40. Deoxyguanylate Kinase (dGMP:ATP) (DGK1), EC 2.7.4.12, 2.7.4.13, 2.7.4.8
   ATP + dGMP <-> ADP + dGDP  (cytosol)
   Genes: CCH01_RS05765

41. Ribonucleoside-Diphosphate Reductase (UDP) (RNDR4), EC 1.17.4.1
   Reduced thioredoxin + UDP -> dUDP + H2O + Oxidized thioredoxin  (cytosol)
   Genes: CCH01_RS01375 or CCH01_RS01370

42. ribonucleoside-triphosphate reductase (ATP) (RNTR1), EC 1.17.4.2
   ATP + Reduced thioredoxin -> dATP + H2O + Oxidized thioredoxin  (cytosol)
   Genes: CCH01_RS00605

43. ribonucleoside-triphosphate reductase (GTP) (RNTR2), EC 1.17.4.2
   GTP + Reduced thioredoxin -> dGTP + H2O + Oxidized thioredoxin  (cytosol)
   Genes: CCH01_RS00605

44. Thymidine Kinase (ATP:Thymidine) (TMDK1), EC 2.7.1.145, 2.7.1.21
   ATP + Thymidine -> ADP + dTMP + H+  (cytosol)
   Genes: CCH01_RS11375

45. UMP Kinase (UMPK), EC 2.7.4.14, 2.7.4.22, 2.7.4.4
   ATP + UMP <-> ADP + UDP  (cytosol)

46. Deoxyadenosine Deaminase (DADA), EC 3.5.4.4
   2-deoxyadenosine + H2O + H+ -> Deoxyinosine + Ammonium  (cytosol)
   Genes: CCH01_RS01460

47. Deoxyadenosine Kinase (DADNK), EC 2.7.1.145, 2.7.1.74, 2.7.1.76
   ATP + 2-deoxyadenosine -> ADP + dAMP(2-) + H+  (cytosol)
   Genes: CCH01_RS04990 and CCH01_RS04990

48. 5-Nucleotidase (dAMP) (NTD6), EC 3.1.3.5, 3.1.3.89
   dAMP(2-) + H2O -> 2-deoxyadenosine + phosphate  (cytosol)
   Genes: CCH01_RS03200 or CCH01_RS09040 or CCH01_RS08220

49. 5-Nucleotidase (dGMP) (NTD8), EC 3.1.3.5, 3.1.3.89
   dGMP + H2O -> Deoxyguanosine + phosphate  (cytosol)
   Genes: CCH01_RS09040 or CCH01_RS08220 or CCH01_RS03200

50. ATP:Deoxyguanosine 5-Phosphotransferase (r0456), EC 2.7.1.113
   ATP + Deoxyguanosine -> ADP + dGMP + H+  (cytosol)
   Genes: CCH01_RS04990 and CCH01_RS04990